MapMan bin: Protein homeostasis > ubiquitin-proteasome system > ubiquitin-fold protein deconjugation > ubiquitin deconjugation > OTU deubiquitinase activities > deubiquitinase (OTU6-12)
Species: Oryza sativa Kitaake
Database: MapMan bin assignment (PLAZA 5.0)
Identifier: 19.2.3.1.2.5
Parent bin: Protein homeostasis > ubiquitin-proteasome system > ubiquitin-fold protein deconjugation > ubiquitin deconjugation > OTU deubiquitinase activities

Genes assigned to this bin (8):
- OsKitaake02g385800
- OsKitaake03g244200
- OsKitaake04g121600
- OsKitaake04g303500
- OsKitaake03g423200
- OsKitaake04g114700
- OsKitaake02g054600
- OsKitaake06g247900
